# Predicted complex CST11-SCNN1A
Organism: Homo sapiens
Complex Portal accession: CPX-17115

Components:
SCNN1A (Epithelial sodium channel subunit alpha, UniProt P37088)
CST11 (Cystatin-11, UniProt Q9H112)

hu.MAP: huMAP3_02251.1
Evidence: machine learning method evidence used in automatic assertion (ECO:0008004)